One subsystem of AGORA2 Lactobacillus johnsonii ERR2221124, a genome-scale metabolic model of Lactobacillus johnsonii ERR2221124, version 2.01: 7 reactions and 5 genes.
Reactions are grouped by the subsystem they have in other AGORA2 strains.

1. acyl-carrier protein synthase, EC 2.7.8.7
   apoprotein + CoA -> acyl carrier protein + H+ + adenosine 3,5-bismonophosphate(4-)  (cytoplasm)
   Genes: ERR2221124.contigs.RAST.CDS.1611

2. Pantothenate Kinase, EC 2.7.1.33
   ATP + (R)-Pantothenate -> D-4-Phosphopantothenate + ADP + H+  (cytoplasm)
   Genes: ERR2221124.contigs.RAST.CDS.435

3. Phosphopantothenate-Cysteine Ligase, EC 6.3.2.-, 6.3.2.5
   D-4-Phosphopantothenate + ATP + L-cysteine -> N-((R)-4-Phosphopantothenoyl)-L-cysteine + AMP + H+ + Diphosphate  (cytoplasm)
   Genes: ERR2221124.contigs.RAST.CDS.1541

4. Phosphopantothenoylcysteine Decarboxylase, EC 4.1.1.36
   N-((R)-4-Phosphopantothenoyl)-L-cysteine + H+ -> CO2 + Pantetheine 4-phosphate  (cytoplasm)
   Genes: ERR2221124.contigs.RAST.CDS.1541 and ERR2221124.contigs.RAST.CDS.1541

5. Phosphopantetheine Adenylyltransferase (Ec 2.7.7.3)
   ATP + H+ + Pantetheine 4-phosphate -> Dephospho-CoA + Diphosphate  (cytoplasm)
   Genes: ERR2221124.contigs.RAST.CDS.1168

6. Dephospho Coenzyme A Kinase, EC 2.7.1.24
   ATP + Dephospho-CoA -> ADP + CoA + H+  (cytoplasm)
   Genes: ERR2221124.contigs.RAST.CDS.1416

7. (R)-4-Phosphopantothenate:L-Cysteine Ligase Ec:6.3.2.5
   D-4-Phosphopantothenate + CTP + L-cysteine -> N-((R)-4-Phosphopantothenoyl)-L-cysteine + CMP + H+ + Diphosphate  (cytoplasm)
   Genes: ERR2221124.contigs.RAST.CDS.1541

Genes: ERR2221124.contigs.RAST.CDS.1611, ERR2221124.contigs.RAST.CDS.1416, ERR2221124.contigs.RAST.CDS.435, ERR2221124.contigs.RAST.CDS.1541, ERR2221124.contigs.RAST.CDS.1168

Subsystem: CoA synthesis